Pathway: beta-Alanine metabolism - Rothia dentocariosa
KEGG pathway rdn00410
Organism: Rothia dentocariosa (Prokaryotes > Bacteria > Actinomycetota > Rothia)
Derived from the reference map by orthology, which does not show that the pathway is active here.
Class: Metabolism > Metabolism of other amino acids

## Reactions
- beta-Alanine <=> 3-Oxopropanoate. beta-Alanine + 2-Oxoglutarate <=> 3-Oxopropanoate + L-Glutamate (R00908, EC 2.6.1.19). Catalysed by 4-aminobutyrate aminotransferase / (S)-3-amino-2-methylpropionate transaminase / 5-aminovalerate transaminase: gabT (HMPREF0733_11936).
- beta-Alanine => Pantothenate. ATP + (R)-Pantoate + beta-Alanine <=> AMP + Diphosphate + Pantothenate (R02473, EC 6.3.2.1). Catalysed by pantoate--beta-alanine ligase: panC (HMPREF0733_10707).
- 3-Aminopropanal => beta-Alanine. 3-Aminopropanal + NAD+ + H2O <=> beta-Alanine + NADH + H+ (R00904, EC 1.2.1.3). Catalysed by aldehyde dehydrogenase (NAD+): aldB (HMPREF0733_11439).
- 4-Aminobutyraldehyde => 4-Aminobutanoate. 4-Aminobutyraldehyde + NAD+ + H2O <=> 4-Aminobutanoate + NADH + H+ (R02549, EC 1.2.1.3). Catalysed by aldehyde dehydrogenase (NAD+): aldB.
